Organism: Epicoccum nigrum. Proteins placed by automatic annotation (unreviewed entries).

Member: 2-methoxy-6-polyprenyl-1,4-benzoquinol methylase (EC 2.1.1.201). Genes: COQ5 (B5807_04382, A0A1Y2M3N7)
  a 2-methoxy-6-(all-trans-polyprenyl)benzene-1,4-diol + S-adenosyl-L-methionine = a 5-methoxy-2-methyl-3-(all-trans-polyprenyl)benzene-1,4-diol + S-adenosyl-L-homocysteine + H(+) [RHEA:28286]
Member: 3-demethylubiquinol 3-O-methyltransferase (EC 2.1.1.64); polyprenyldihydroxybenzoate methyltransferase (EC 2.1.1.114). Genes: COQ3 (B5807_00098, A0A1Y2MFU6)
  a 3-demethylubiquinol + S-adenosyl-L-methionine = a ubiquinol + S-adenosyl-L-homocysteine + H(+) [RHEA:44380]
  a 3-demethylubiquinone + S-adenosyl-L-methionine = a ubiquinone + S-adenosyl-L-homocysteine [RHEA:81215]
  a 3,4-dihydroxy-5-(all-trans-polyprenyl)benzoate + S-adenosyl-L-methionine = a 4-hydroxy-3-methoxy-5-(all-trans-polyprenyl)benzoate + S-adenosyl-L-homocysteine + H(+) [RHEA:44452]
Member: 4-hydroxybenzoate polyprenyltransferase (EC 2.5.1.39). Genes: B5807_04017 (A0A1Y2M8M5)
  an all-trans-polyprenyl diphosphate + 4-hydroxybenzoate = a 4-hydroxy-3-(all-trans-polyprenyl)benzoate + diphosphate [RHEA:44504]
Member: 3-demethoxyubiquinol 3-hydroxylase (EC 1.14.99.60). Genes: COQ7 (B5807_04690, A0A1Y2M3J4)
  a 5-methoxy-2-methyl-3-(all-trans-polyprenyl)benzene-1,4-diol + AH2 + O2 = a 3-demethylubiquinol + A + H2O [RHEA:50908]
Member: 4-hydroxy-3-methoxy-5-polyprenylbenzoate decarboxylase (EC 4.1.1.130). Genes: COQ4 (B5807_08196, A0A1Y2LQL1)
  a 4-hydroxy-3-methoxy-5-(all-trans-polyprenyl)benzoate + H(+) = a 2-methoxy-6-(all-trans-polyprenyl)phenol + CO2 [RHEA:81179]
Member: 2-methoxy-6-polyprenylphenol 4-hydroxylase (EC 1.14.15.46); 4-hydroxy-3-polyprenylbenzoate 5-hydroxylase (EC 1.14.15.45). Genes: COQ6 (B5807_04159, A0A1Y2M4Y7)
  a 2-methoxy-6-(all-trans-polyprenyl)phenol + 2 reduced [2Fe-2S]-[ferredoxin] + O2 + 2 H(+) = a 2-methoxy-6-(all-trans-polyprenyl)benzene-1,4-diol + 2 oxidized [2Fe-2S]-[ferredoxin] + H2O [RHEA:81183]
  a 4-hydroxy-3-(all-trans-polyprenyl)benzoate + 2 reduced [2Fe-2S]-[ferredoxin] + O2 + 2 H(+) = a 3,4-dihydroxy-5-(all-trans-polyprenyl)benzoate + 2 oxidized [2Fe-2S]-[ferredoxin] + H2O [RHEA:81195]
Other members. Genes: B5807_10980 (A0A1Y2LL51)

Pathway: ubiquinone biosynthesis (cofactor biosynthesis) in Epicoccum nigrum.
